Pathway: Monobactam biosynthesis - Paenimyroides aestuarii
KEGG pathway paae00261
Organism: Paenimyroides aestuarii (Prokaryotes > Bacteria > Bacteroidota > Paenimyroides)
Projected from a reference pathway through KEGG orthologs, so not all of it need apply to this organism.
Class: Metabolism > Biosynthesis of other secondary metabolites

[Reactions]
L-Aspartate => 4-Phospho-L-aspartate. ATP + L-Aspartate <=> ADP + 4-Phospho-L-aspartate (R00480, EC 2.7.2.4). Catalysed by aspartate kinase: NPX36_03965.
Pyruvate + L-Aspartate 4-semialdehyde => (2S,4S)-4-Hydroxy-2,3,4,5-tetrahydrodipicolinate. L-Aspartate 4-semialdehyde + Pyruvate <=> (2S,4S)-4-Hydroxy-2,3,4,5-tetrahydrodipicolinate + H2O (R10147, EC 4.3.3.7). Catalysed by 4-hydroxy-tetrahydrodipicolinate synthase: dapA (NPX36_13835).
(2S,4S)-4-Hydroxy-2,3,4,5-tetrahydrodipicolinate => 2,3,4,5-Tetrahydrodipicolinate. 2,3,4,5-Tetrahydrodipicolinate + NAD+ + H2O <=> (2S,4S)-4-Hydroxy-2,3,4,5-tetrahydrodipicolinate + NADH + H+ (R04198, EC 1.17.1.8). Catalysed by 4-hydroxy-tetrahydrodipicolinate reductase: dapB (NPX36_09135).
(2S,4S)-4-Hydroxy-2,3,4,5-tetrahydrodipicolinate => 2,3,4,5-Tetrahydrodipicolinate. 2,3,4,5-Tetrahydrodipicolinate + NADP+ + H2O <=> (2S,4S)-4-Hydroxy-2,3,4,5-tetrahydrodipicolinate + NADPH + H+ (R04199, EC 1.17.1.8). Catalysed by 4-hydroxy-tetrahydrodipicolinate reductase: dapB.

[Other genes on the map]
NPX36_06060: aspartate-semialdehyde dehydrogenase [K00133; EC 1.2.1.11]
